Pathway: D-Amino acid metabolism - Dickeya parazeae
KEGG pathway ddc00470
Organism: Dickeya parazeae (Prokaryotes > Bacteria > Enterobacteria > Dickeya)
Derived from the reference map by orthology, which does not show that the pathway is active here.
Class: Metabolism > Metabolism of other amino acids

Reactions:
* D-Ornithine <=> 5-Amino-2-oxopentanoic acid. D-Ornithine + 2-Oxo acid <=> 5-Amino-2-oxopentanoic acid + D-Amino acid (R02459, EC 2.6.1.21). Catalysed by D-alanine transaminase: Dd586_1307, Dd586_2840.
* D-Arginine <=> 5-Guanidino-2-oxopentanoate. D-Arginine + 2-Oxo acid <=> 5-Guanidino-2-oxopentanoate + D-Amino acid (R02924, EC 2.6.1.21). Catalysed by D-alanine transaminase: Dd586_1307, Dd586_2840.
* L-Alanine <=> D-Alanine (R00401, EC 5.1.1.1). Catalysed by alanine racemase: Dd586_3434.
* D-Alanine <=> Pyruvate. D-Alanine + 2-Oxoglutarate <=> Pyruvate + D-Glutamate (R01148, EC 2.6.1.21). Catalysed by D-alanine transaminase: Dd586_1307, Dd586_2840.
* D-Alanine => D-Alanyl-D-alanine. ATP + 2 D-Alanine <=> ADP + Orthophosphate + D-Alanyl-D-alanine (R01150, EC 6.3.2.4). Catalysed by D-alanine-D-alanine ligase: Dd586_0704.
* D-Alanine <=> Pyruvate. D-Amino acid + Pyruvate <=> 2-Oxo acid + D-Alanine (R01344, EC 2.6.1.21). Catalysed by D-alanine transaminase: Dd586_1307, Dd586_2840.
* D-Alanine => O-D-Alanyl-poly(ribitol phosphate). ATP + D-Alanine + Poly(ribitol phosphate) <=> AMP + Diphosphate + O-D-Alanyl-poly(ribitol phosphate) (R02718, EC 6.1.1.13). Catalysed by D-alanine--poly(phosphoribitol) ligase subunit 1: Dd586_0104, Dd586_0105, Dd586_3221; D-alanine--poly(phosphoribitol) ligase subunit 2: Dd586_3220.
* L-Aspartate <=> D-Aspartate (R00491, EC 5.1.1.13). Catalysed by aspartate racemase: Dd586_2632.
* D-Glutamate => UDP-N-acetylmuramoyl-L-alanyl-D-glutamate. ATP + UDP-N-acetylmuramoyl-L-alanine + D-Glutamate <=> ADP + Orthophosphate + UDP-N-acetylmuramoyl-L-alanyl-D-glutamate (R02783, EC 6.3.2.9). Catalysed by UDP-N-acetylmuramoylalanine--D-glutamate ligase: Dd586_3534.
* D-Glutamate => N-Acetyl-D-glutamate. D-Glutamate + Acetyl-CoA <=> N-Acetyl-D-glutamate + CoA (R13096, EC 2.3.1.-). Catalysed by D-glutamate N-acetyltransferase: Dd586_0141, Dd586_1309.
* N-Acetyl-D-glutamate <=> N-Acetyl-L-glutamate (R13097, EC 5.1.1.25). Catalysed by L-Ala-D/L-Glu epimerase / N-acetyl-D-glutamate racemase: Dd586_0140, Dd586_1308.
* L-Glutamate <=> D-Glutamate (R00260, EC 5.1.1.3). Catalysed by glutamate racemase: Dd586_3923.
* D-Serine <=> Pyruvate. D-Serine <=> Pyruvate + Ammonia (R00221, EC 4.3.1.18). Catalysed by D-serine dehydratase: Dd586_4103.
* D-Phenylalanine => Phenylpyruvate. D-Phenylalanine + H2O + Quinone <=> Phenylpyruvate + Ammonia + Hydroquinone (R01374, EC 1.4.5.1). Catalysed by D-amino-acid dehydrogenase: Dd586_1863, Dd586_1996.
* D-Phenylalanine <=> Phenylpyruvate. D-Phenylalanine + 2-Oxoglutarate <=> Phenylpyruvate + D-Glutamate (R01582, EC 2.6.1.21). Catalysed by D-alanine transaminase: Dd586_1307, Dd586_2840.
* LL-2,6-Diaminoheptanedioate <=> meso-2,6-Diaminoheptanedioate (R02735, EC 5.1.1.7). Catalysed by diaminopimelate epimerase: Dd586_3872.
* meso-2,6-Diaminoheptanedioate => L-Lysine. meso-2,6-Diaminoheptanedioate <=> L-Lysine + CO2 (R00451, EC 4.1.1.20). Catalysed by diaminopimelate decarboxylase: Dd586_0109, Dd586_3411.
* D-Lysine => 6-Amino-2-oxohexanoate. D-Lysine + 2-Oxo acid <=> 6-Amino-2-oxohexanoate + D-Amino acid (R02851, EC 2.6.1.21). Catalysed by D-alanine transaminase: Dd586_1307, Dd586_2840.
